# External stimuli response > light > UV-A/blue light > zeitlupe-mediated photoperception > substrate adaptor of SCF E3 ubiquitin ligase complex (ADO)

Organism: Gossypium hirsutum
Source: MapMan bin assignment (PLAZA 5.0)

Genes assigned to this bin (8):
Gohir.A01G146436, Gohir.D01G139200, Gohir.D12G155900, Gohir.A12G152400, Gohir.D05G004600, Gohir.D08G029900, Gohir.A08G019300, Gohir.A05G004200

Identifier: 26.1.2.3.1
Parent bin: External stimuli response > light > UV-A/blue light > zeitlupe-mediated photoperception
